# Novobiocin biosynthesis - Bartonella harrusi
KEGG pathway bhar00401
Organism: Bartonella harrusi (Prokaryotes > Bacteria > Alphaproteobacteria > Bartonella)
The steps and any description are KEGG's general ones. This genome's genes are matched to them by orthology.
Only part of this genome's gene assignments is listed here.
Class: Metabolism > Biosynthesis of other secondary metabolites

Reactions
Prephenate => 3-(4-Hydroxyphenyl)pyruvate. Prephenate + NAD+ <=> 3-(4-Hydroxyphenyl)pyruvate + CO2 + NADH + H+ (R01728, EC 1.3.1.12). Catalysed by cyclohexadieny/prephenate dehydrogenase: NMK50_09565.
